# Oxidative phosphorylation - Nitratireductor kimnyeongensis
KEGG pathway nki00190
Organism: Nitratireductor kimnyeongensis (Prokaryotes > Bacteria > Alphaproteobacteria > Nitratireductor)
Projected from a reference pathway through KEGG orthologs, so not all of it need apply to this organism.
Only part of this genome's gene assignments is listed here.
Class: Metabolism > Energy metabolism

## Reactions
  Succinate + Quinone => Fumarate + Hydroquinone. Quinone + Succinate <=> Hydroquinone + Fumarate (R02164, EC 1.3.5.1). Catalysed by succinate dehydrogenase flavoprotein subunit: sdhA (KW403_06860); succinate dehydrogenase cytochrome b subunit: sdhC (KW403_06870); succinate dehydrogenase membrane anchor subunit: sdhD (KW403_06865).
  Ubiquinone + NADH + H+ => Ubiquinol + NAD+. Ubiquinone + NADH + H+ + 4 H+ <=> Ubiquinol + NAD+ + 4 H+ (R11945, EC 7.1.1.2). Catalysed by NADH-quinone oxidoreductase subunit A: KW403_15990; NADH-quinone oxidoreductase subunit F: nuoF (KW403_16015); NADH-quinone oxidoreductase subunit G: nuoG (KW403_16020); NADH-quinone oxidoreductase subunit H: nuoH (KW403_16025); NADH-quinone oxidoreductase subunit I: nuoI (KW403_16030); NADH-quinone oxidoreductase subunit K: nuoK (KW403_16040); NADH-quinone oxidoreductase subunit L: nuoL (KW403_16045); NADH-quinone oxidoreductase subunit N: nuoN (KW403_16055).

## Other genes on the map
  petA (KW403_02810): ubiquinol-cytochrome c reductase iron-sulfur subunit [K00411; EC 7.1.1.8]
  cydX (KW403_09550): cytochrome bd-I ubiquinol oxidase subunit X [K00424; EC 7.1.1.7]
  cydB (KW403_09545): cytochrome bd ubiquinol oxidase subunit II [K00426; EC 7.1.1.7]
  KW403_15655: RNA degradosome polyphosphate kinase [K00937; EC 2.7.4.1]
  ppa (KW403_07630): inorganic pyrophosphatase [K01507; EC 3.6.1.1]
  KW403_13920: F0F1 ATP synthase subunit B [K02109]
  atpA (KW403_06635): F-type H+/Na+-transporting ATPase subunit alpha [K02111; EC 7.1.2.2, 7.2.2.1]
  atpD (KW403_06625): F-type H+/Na+-transporting ATPase subunit beta [K02112; EC 7.1.2.2, 7.2.2.1]
  KW403_06630: F0F1 ATP synthase subunit gamma [K02115]
  ctaD (KW403_14150): cytochrome c oxidase subunit I [K02274; EC 7.1.1.9]
  coxB (KW403_14145): cytochrome c oxidase subunit II [K02275; EC 7.1.1.9]
  KW403_14170: cytochrome c oxidase subunit 3 [K02276; EC 7.1.1.9]
  KW403_19025: cytochrome c family protein [K08738]
  ppk2 (KW403_10845): polyphosphate kinase [K22468; EC 2.7.4.34]

## Modules complete in this genome
  NADH:quinone oxidoreductase, prokaryotes (M00144)
  Succinate dehydrogenase, prokaryotes (M00149)
  Cytochrome bc1 complex respiratory unit (M00151)
  Cytochrome c oxidase, prokaryotes (M00155)
  F-type ATPase, prokaryotes and chloroplasts (M00157)
